Protein modification > phosphorylation > TKL protein kinase superfamily > G-Lectin protein kinase families
Gossypium hirsutum, MapMan bin assignment (PLAZA 5.0)

Identifier: 18.4.1.24
Parent bin: Protein modification > phosphorylation > TKL protein kinase superfamily
Child terms with annotated genes: Protein modification > phosphorylation > TKL protein kinase superfamily > G-Lectin protein kinase families > protein kinase (SD-1) (70); Protein modification > phosphorylation > TKL protein kinase superfamily > G-Lectin protein kinase families > protein kinase (SD-2) (39)

Protein modification > phosphorylation > TKL protein kinase superfamily > G-Lectin protein kinase families > protein kinase (SD-1) (70):
- Gohir.A04G024132
- Gohir.D01G025600
- Gohir.D02G185300
- Gohir.A01G037800
- Gohir.A06G181700
- Gohir.A11G284100
- Gohir.D01G057966
- Gohir.A04G024500
- Gohir.D01G026300
- Gohir.D05G363301
- Gohir.D06G188400
- Gohir.A08G221664
- Gohir.A01G037700
- Gohir.A01G071200
- Gohir.D08G241500
- Gohir.A04G024400
- Gohir.D01G025200
- Gohir.A09G070600
- Gohir.D06G126300
- Gohir.D01G025300
- Gohir.D05G363400
- Gohir.D10G018500
- Gohir.D01G025100
- Gohir.D01G025800
- Gohir.D01G025500
- Gohir.A05G166900
- Gohir.D11G294600
- Gohir.A06G122100
- Gohir.A06G208800
- Gohir.D05G363200
- Gohir.A04G024066
- Gohir.D01G026020
- Gohir.D06G126400
- Gohir.D08G241400
- Gohir.A04G024200
- Gohir.A03G162300
- Gohir.D01G057600
- Gohir.D01G024900
- Gohir.A01G038500
- Gohir.A10G018200
- Gohir.D01G058000
- Gohir.D05G169900
- Gohir.A01G071000
- Gohir.D02G185400
- Gohir.D01G057900
- Gohir.D10G018400
- Gohir.D01G025700
- Gohir.D01G058100
- Gohir.D05G362700
- Gohir.A05G167000
- Gohir.A11G283001
- Gohir.A01G070600
- Gohir.D01G057800
- Gohir.D01G057820
- Gohir.D02G185200
- Gohir.D05G362800
- Gohir.A01G070700
- Gohir.A03G162100
- Gohir.A01G070400
- Gohir.D01G026060
- Gohir.D06G212300
- Gohir.A10G018100
- Gohir.D01G026100
- Gohir.A03G162050
- Gohir.A01G070800
- Gohir.D06G126500
- Gohir.D01G025980
- Gohir.D01G025650
- Gohir.D11G294766
- Gohir.D05G362900

Protein modification > phosphorylation > TKL protein kinase superfamily > G-Lectin protein kinase families > protein kinase (SD-2) (39):
Gohir.D03G067000 Gohir.D05G161250 Gohir.D02G090100 Gohir.D09G148866 Gohir.D02G184800 Gohir.A05G262500 Gohir.D13G008900 Gohir.A05G158600 Gohir.A02G108501 Gohir.D12G254900 Gohir.A13G018800 Gohir.D10G077400 Gohir.D01G049700 Gohir.D07G002600 Gohir.D05G264700 Gohir.D12G139775 Gohir.A02G061300 Gohir.A05G053800 Gohir.A10G073800 Gohir.D05G057200 Gohir.D06G056000 Gohir.A03G047500 Gohir.D05G209700 Gohir.A13G008250 Gohir.A03G161500
Gohir.A06G057700 Gohir.D02G066700 Gohir.A05G233100 Gohir.D13G030000 Gohir.D02G066800 Gohir.D06G019500 Gohir.D09G148833 Gohir.A06G022100 Gohir.D13G030200 Gohir.D05G235500 Gohir.D03G119600 Gohir.A13G018900 Gohir.D06G043400 Gohir.A12G254400
